Organism: Penicillium italicum. Proteins placed by automatic annotation (unreviewed entries).

Sub-pathway: D-xylulose 5-phosphate from L-arabinose (fungal route)
Step 4 of 5: D-xylulose reductase (EC 1.1.1.9). Genes: PITC_000660 (A0A0A2KLA2), PITC_023540 (A0A0A2LAG4)
  xylitol + NAD(+) = D-xylulose + NADH + H(+) [RHEA:20433]

Pathway: L-arabinose degradation via L-arabinitol (carbohydrate degradation) in Penicillium italicum.
